Organism: Zea mays
Source: MapMan bin assignment (PLAZA 5.0)

Subunit alpha (2):
- atpA (ATP synthase CF1 alpha subunit)
- Zm00001eb039180

Subunit gamma (1):
LOC100284505

Subunit epsilon (1):
atpE

MapMan bin: Photosynthesis > photophosphorylation > ATP synthase complex > peripheral CF1 subcomplex
Identifier: 1.1.9.2
Parent bin: Photosynthesis > photophosphorylation > ATP synthase complex
Child terms with annotated genes: Photosynthesis > photophosphorylation > ATP synthase complex > peripheral CF1 subcomplex > subunit alpha (2); Photosynthesis > photophosphorylation > ATP synthase complex > peripheral CF1 subcomplex > subunit gamma (1); Photosynthesis > photophosphorylation > ATP synthase complex > peripheral CF1 subcomplex > subunit epsilon (1)
